Chorismate biosynthesis in Pedococcus dokdonensis

Class: Metabolic intermediate biosynthesis. Proteins placed by automatic annotation (unreviewed entries).

Sub-pathway: chorismate from D-erythrose 4-phosphate and phosphoenolpyruvate
Step 1 of 7: 3-deoxy-7-phosphoheptulonate synthase (EC 2.5.1.54). Genes: SAMN04489867_0750 (A0A1H0MX50)
  D-erythrose 4-phosphate + phosphoenolpyruvate + H2O = 7-phospho-2-dehydro-3-deoxy-D-arabino-heptonate + phosphate [RHEA:14717]
Step 2 of 7: 3-dehydroquinate synthase (EC 4.2.3.4). Genes: aroB (SAMN04489867_1295, A0A1H0PKD8)
  7-phospho-2-dehydro-3-deoxy-D-arabino-heptonate = 3-dehydroquinate + phosphate [RHEA:21968]
Step 3 of 7: 3-dehydroquinate dehydratase (EC 4.2.1.10). Genes: aroQ (SAMN04489867_3683, A0A1H0V5X2)
  3-dehydroquinate = 3-dehydroshikimate + H2O [RHEA:21096]
Step 5 of 7: shikimate kinase (EC 2.7.1.71). Genes: aroK (SAMN04489867_1296, A0A1H0PKT0)
  shikimate + ATP = 3-phosphoshikimate + ADP + H(+) [RHEA:13121]
Step 6 of 7: 3-phosphoshikimate 1-carboxyvinyltransferase (EC 2.5.1.19). Genes: aroA (SAMN04489867_0217, A0A1H0L7R8)
  3-phosphoshikimate + phosphoenolpyruvate = 5-O-(1-carboxyvinyl)-3-phosphoshikimate + phosphate [RHEA:21256]
Step 7 of 7: chorismate synthase (EC 4.2.3.5). Genes: aroC (SAMN04489867_1297, A0A1H0PKT5)
  5-O-(1-carboxyvinyl)-3-phosphoshikimate = chorismate + phosphate [RHEA:21020]
